Amino acid metabolism
Tarenaya hassleriana, MapMan bin assignment (PLAZA 5.0)

Identifier: 4
Child terms with annotated genes: Amino acid metabolism > biosynthesis (174); Amino acid metabolism > degradation (77); Amino acid metabolism > amino acid racemization (4)

Amino acid metabolism > biosynthesis (174):
THA.LOC104798381 THA.LOC104798396 THA.LOC104798677 THA.LOC104798995 THA.LOC104799162 THA.LOC104799477 THA.LOC104799791 THA.LOC104799927 THA.LOC104800109 THA.LOC104800174 THA.LOC104800239 THA.LOC104800334 THA.LOC104800556 THA.LOC104800615 THA.LOC104800726 THA.LOC104801908 THA.LOC104801992 THA.LOC104802252 THA.LOC104802261 THA.LOC104802279 THA.LOC104802331 THA.LOC104802427 THA.LOC104802877 THA.LOC104802896 THA.LOC104802959
THA.LOC104803049 THA.LOC104803267 THA.LOC104803472 THA.LOC104804118 THA.LOC104804210 THA.LOC104804380 THA.LOC104804388 THA.LOC104804695 THA.LOC104804798 THA.LOC104804817 THA.LOC104804908 THA.LOC104805088 THA.LOC104805108 THA.LOC104805492 THA.LOC104805775 THA.LOC104806587 THA.LOC104806802 THA.LOC104806871 THA.LOC104807195 THA.LOC104807246 THA.LOC104807352 THA.LOC104807405 THA.LOC104807433 THA.LOC104807434 THA.LOC104807679
THA.LOC104807723 THA.LOC104807751 THA.LOC104807783 THA.LOC104808191 THA.LOC104808204 THA.LOC104808469 THA.LOC104808545 THA.LOC104808550 THA.LOC104808566 THA.LOC104808724 THA.LOC104808742 THA.LOC104808841 THA.LOC104809041 THA.LOC104809501 THA.LOC104809581 THA.LOC104809720 THA.LOC104809766 THA.LOC104809791 THA.LOC104810068 THA.LOC104810219 THA.LOC104810706 THA.LOC104810828 THA.LOC104811223 THA.LOC104811224 THA.LOC104811378
THA.LOC104811595 THA.LOC104811618 THA.LOC104811741 THA.LOC104812106 THA.LOC104812273 THA.LOC104812451 THA.LOC104812454 THA.LOC104812465 THA.LOC104812709 THA.LOC104812726 THA.LOC104812911 THA.LOC104813352 THA.LOC104813419 THA.LOC104813578 THA.LOC104813896 THA.LOC104814570 THA.LOC104814757 THA.LOC104815062 THA.LOC104815126 THA.LOC104815237 THA.LOC104815295 THA.LOC104815342 THA.LOC104815701 THA.LOC104815732 THA.LOC104816542
THA.LOC104816555 THA.LOC104816595 THA.LOC104816769 THA.LOC104816806 THA.LOC104816925 THA.LOC104816961 THA.LOC104817242 THA.LOC104817253 THA.LOC104817406 THA.LOC104817648 THA.LOC104817749 THA.LOC104818184 THA.LOC104818355 THA.LOC104818358 THA.LOC104818365 THA.LOC104818839 THA.LOC104819033 THA.LOC104819300 THA.LOC104819502 THA.LOC104819558 THA.LOC104819635 THA.LOC104819724 THA.LOC104820011 THA.LOC104820013 THA.LOC104820363
THA.LOC104820555 THA.LOC104820782 THA.LOC104820786 THA.LOC104821018 THA.LOC104821094 THA.LOC104821218 THA.LOC104821339 THA.LOC104821520 THA.LOC104821631 THA.LOC104821824 THA.LOC104822026 THA.LOC104822269 THA.LOC104822738 THA.LOC104823038 THA.LOC104823528 THA.LOC104823696 THA.LOC104823779 THA.LOC104823826 THA.LOC104823898 THA.LOC104824031 THA.LOC104824123 THA.LOC104824129 THA.LOC104824174 THA.LOC104824302 THA.LOC104824345
THA.LOC104824410 THA.LOC104824788 THA.LOC104824858 THA.LOC104824869 THA.LOC104824958 THA.LOC104825013 THA.LOC104825375 THA.LOC104825376 THA.LOC104825579 THA.LOC104825646 THA.LOC104825700 THA.LOC104825759 THA.LOC104825984 THA.LOC104826060 THA.LOC104826181 THA.LOC104826356 THA.LOC104826484 THA.LOC104826506 THA.LOC104826560 THA.LOC104827170 THA.LOC104827229 THA.LOC104827256 THA.LOC104827296 THA.LOC104827763

Amino acid metabolism > degradation (77):
THA.LOC104800450 THA.LOC104803009 THA.LOC104808212 THA.LOC104824692 THA.LOC104818428 THA.LOC104815620 THA.LOC104812667 THA.LOC104824693 THA.LOC104822695 THA.LOC104812058 THA.LOC104811882 THA.LOC104798381 THA.LOC104804052 THA.LOC104808825 THA.LOC104801245 THA.LOC104806251 THA.LOC104815244 THA.LOC104799491 THA.LOC104803905 THA.LOC104802771 THA.LOC104823762 THA.LOC104802117 THA.LOC104805138 THA.LOC104808470 THA.LOC104799934
THA.LOC104807185 THA.LOC104821429 THA.LOC104807916 THA.LOC104822097 THA.LOC104823221 THA.LOC104811878 THA.LOC104820066 THA.LOC104809472 THA.LOC104804035 THA.LOC104803614 THA.LOC104826515 THA.LOC104807890 THA.LOC104820011 THA.LOC104822594 THA.LOC104806412 THA.LOC104798560 THA.LOC104801774 THA.LOC104813608 THA.LOC104816769 THA.LOC104804075 THA.LOC104818913 THA.LOC104805545 THA.LOC104826077 THA.LOC104799712 THA.LOC104826506
THA.LOC104816941 THA.LOC104812362 THA.LOC104802480 THA.LOC104816384 THA.LOC104807889 THA.LOC104800457 THA.LOC104807265 THA.LOC104818753 THA.LOC104801088 THA.LOC104803008 THA.LOC104821218 THA.LOC104820322 THA.LOC104823874 THA.LOC104807474 THA.LOC104807187 THA.LOC104826312 THA.LOC104801908 THA.LOC104817880 THA.LOC104808469 THA.LOC104817406 THA.LOC104803558 THA.LOC104822930 THA.LOC104808138 THA.LOC104804447 THA.LOC104810316
THA.LOC104800451 THA.LOC104818858

Amino acid metabolism > amino acid racemization (4):
THA.LOC104801228, THA.LOC104806384, THA.LOC104815945, THA.LOC104816931
